Glycine biosynthesis in Bradyrhizobium cajani

Class: Amino-acid biosynthesis. Proteins placed by automatic annotation (unreviewed entries).

Sub-pathway: glycine from L-serine
Step 1 of 1: glycine hydroxymethyltransferase (EC 2.1.2.1). Genes: glyA (GPL20_14810, A0A844TEB0), glyA (GPL20_15490, A0A844TEN8)
  (6R)-5,10-methylene-5,6,7,8-tetrahydrofolate + glycine + H2O = (6S)-5,6,7,8-tetrahydrofolate + L-serine [RHEA:15481]
